Organism: Streptomyces luteolifulvus. Proteins placed by automatic annotation (unreviewed entries).

Member: coproporphyrinogen III oxidase (coproporphyrin-forming) (EC 1.3.3.15). Genes: hemG (F7R91_31815, A0A6H9URG5)
  coproporphyrinogen III + 3 O2 = coproporphyrin III + 3 H2O2 [RHEA:43436]
Member: coproporphyrin ferrochelatase (EC 4.99.1.9). Genes: cpfC (F7R91_27850, A0A6H9UUG9)
  Fe-coproporphyrin III + 2 H(+) = coproporphyrin III + Fe(2+) [RHEA:49572]

Pathway: protoheme biosynthesis (porphyrin-containing compound metabolism) in Streptomyces luteolifulvus.
